Organism: Zea mays CML52
Source: MaizeGDB_E2P2_CML52 E2P2 pathway table (computationally predicted pathway/genome database)

Reaction steps:
1. protoheme + 3 dioxygen + 6 reduced ferredoxin [iron-sulfur] cluster + 8 H+ => biliverdin-IX-α + Fe2+ + carbon monoxide + 6 oxidized ferredoxin [iron-sulfur] cluster + 3 H2O (EC 1.14.15.20)
   no enzyme is linked to this step in the database
2. biliverdin-IX-α + 2 reduced ferredoxin [iron-sulfur] cluster + 2 H+ => (3Z)-phytochromobilin + 2 oxidized ferredoxin [iron-sulfur] cluster (EC 1.3.7.4)
   enzyme: phytochromobilin:ferredoxin oxidoreductase, encoded by Zm00019ab350680
3. (3Z)-phytochromobilin => (3E)-phytochromobilin (EC 5.2.1)
   no enzyme is linked to this step in the database

Genes (1): Zm00019ab350680

Pathway name: phytochromobilin biosynthesis

Identifier: PWY-7170
Pathway class: Cofactor, Carrier, and Vitamin Biosynthesis
Linked pathways: protoheme -> heme b biosynthesis I (aerobic)
Evidence in the reference record: experimental
References: PMID 16428602

Summary (from the reference record of this pathway):
Phytochromes are photoreceptors that respond to red and far-red light in photosynthetic organisms. Phytochromes are dimeric proteins with each monomer covalently attached with a bilin chromophore [PMID 16387836, 20534495]. The plant bilin chromophore (3E)-phytochromobilin is synthesized from heme in the chloroplast. The assembly of phytochrome occurs in the cytoplasm. The committed step in phytochromobilin biosynthesis is catalyzed by heme oxygenase (HO). Although HOs with other regiospecificities were known from bacteria and insects, the Arabidopsis HOs were shown to only produce biliverdin (BV) IXalpha isomer from heme [PMID 19860740]. BV is subsequently reduced in plants to (3Z)- and (3E)-phytochromobilin [PMID 7744741]. It's not clear whether the isomerization of (3Z) to (3E)-phytochromobilin is enzyme catalyzed or spontaneous. Different BV reductases with unique double bond specificities found in different organisms divert BV to distinct end products, such as bilirubin in mammals, phycocyanobilin and phycoerythrobilin in cyanobacteria and red algae, and phytochromobilin in plants and green algae [PMID 11283349].
